EMBL GEMs Ectothiorhodospira mobilis DSM 4180: Alternate Carbon Metabolism
Organism: Ectothiorhodospira mobilis DSM 4180
43 reactions and 38 genes.
The model file names no subsystems; reactions are grouped by the subsystem or pathway that their identifiers have in BiGG, VMH, KEGG or MetaCyc, so a group may be only a fragment of its pathway.

reaction | equation | compartment | EC | gene rule | PMID
A5PISO: Arabinose-5-phosphate isomerase | D-Ribulose 5-phosphate <-> D-Arabinose 5-phosphate | cytosol | 5.3.1.13 | WP_090484905.1 | -
ACM6PH: N-acetylmuramate 6-phosphate hydrolase | N-acetylmuramate 6-phosphate + H2O -> N-Acetyl-D-glucosamine 6-phosphate + D-Lactate | cytosol | 4.2.1.126 | - | -
ALCD1: Alcohol dehydrogenase (methanol) | Methanol + Nicotinamide adenine dinucleotide <-> Formaldehyde + H+ + Nicotinamide adenine dinucleotide - reduced | cytosol | 1.1.1.244 | - | -
ALCD19: Alcohol dehydrogenase (glycerol) | D-Glyceraldehyde + H+ + Nicotinamide adenine dinucleotide - reduced <-> Glycerol + Nicotinamide adenine dinucleotide | cytosol | 1.1.1.72 | - | -
ALLTAMH: Allantoate amidohydrolase | Allantoate + 2 H+ + 2 H2O -> CO2 + 2 Ammonium + (-)-Ureidoglycolate | cytosol | 3.5.3.9 | WP_090484792.1 | -
ARABDI: L-fucose isomerase | D Arabinose <-> D-Ribulose | cytosol | 5.3.1.3 | WP_090483561.1 | -
CDGUNPD: 3,5-cyclic-nucleotide phosphodiesterase | H2O + Cyclic diguanosine monophosphate -> H+ + 5-Phosphoguanylyl(3->5)guanosine | cytosol | - | WP_090483468.1 or WP_090483622.1 or WP_090483708.1 or WP_090484263.1 or WP_090484266.1 or WP_090485021.1 or WP_090487195.1 | -
FFSD: Beta-fructofuranosidase | H2O + Sucrose 6-phosphate -> D-Fructose + D-Glucose 6-phosphate | cytosol | 3.2.1.26 | - | -
HEX7: Hexokinase (D-fructose:ATP) | ATP + D-Fructose -> ADP + D-Fructose 6-phosphate + H+ | cytosol | 2.7.1.4 | WP_090484784.1 | -
MAN6PI: Mannose-6-phosphate isomerase | D-Mannose 6-phosphate <-> D-Fructose 6-phosphate | cytosol | 5.3.1.8 | WP_090484047.1 or WP_090487224.1 | -
PGMT: Phosphoglucomutase | D-Glucose 1-phosphate <-> D-Glucose 6-phosphate | cytosol | 5.4.2.5 | WP_090483864.1 or WP_090484121.1 or WP_090484740.1 | -
G3PD2: Glycerol-3-phosphate dehydrogenase (NADP) | Glycerol 3-phosphate + Nicotinamide adenine dinucleotide phosphate <-> Dihydroxyacetone phosphate + H+ + Nicotinamide adenine dinucleotide phosphate - reduced | cytosol | 1.1.1.94 | WP_090487144.1 | -
ALKP: Alkaline phosphatase | Dihydroxyacetone phosphate + H2O -> Dihydroxyacetone + Phosphate | cytosol | 3.1.3.2 | WP_090485894.1 | -
HPYRI: Hydroxypyruvate isomerase | Hydroxypyruvate <-> 2-Hydroxy-3-oxopropanoate | cytosol | 5.3.1.22 | - | -
TRSARr: Tartronate semialdehyde reductase | 2-Hydroxy-3-oxopropanoate + H+ + Nicotinamide adenine dinucleotide - reduced <-> (R)-Glycerate + Nicotinamide adenine dinucleotide | cytosol | 1.1.1.60 | - | -
HPYRRx: Hydroxypyruvate reductase (NADH) | H+ + Hydroxypyruvate + Nicotinamide adenine dinucleotide - reduced -> (R)-Glycerate + Nicotinamide adenine dinucleotide | cytosol | 1.1.1.81 | WP_090486663.1 | -
OCOAT2r: 3-oxoacid CoA-transferase (Succinyl-CoA: 3-methylbutanoate) | Succinyl-CoA + 3-Methylbutanoic acid <-> Succinate + Isovaleryl-CoA | cytosol | - | - | -
VOR1b: 4-methyl-2-oxopentaoate dehydrogenase (ferredoxin) | 4-Methyl-2-oxopentanoate + Coenzyme A + Ferredoxin (oxidized form 4:2) <-> CO2 + H+ + Isovaleryl-CoA + Ferredoxin (reduced form 4:2) | cytosol | - | - | -
POR3b: Pyruvate synthase | 2-Oxobutanoate + Coenzyme A + Ferredoxin (oxidized form 4:2) <-> CO2 + H+ + Propanoyl-CoA + Ferredoxin (reduced form 4:2) | cytosol | - | - | -
VOR2b: 3-methyl-2-oxobutanoate dehydrogenase (ferredoxin) | 3-Methyl-2-oxobutanoate + Coenzyme A + Ferredoxin (oxidized form 4:2) <-> CO2 + H+ + Isobutyryl-CoA + Ferredoxin (reduced form 4:2) | cytosol | - | - | -
MCITS: 2-methylcitrate synthase | H2O + Oxaloacetate + Propanoyl-CoA -> 2-Methylcitrate + Coenzyme A + H+ | cytosol | 2.3.3.5 | WP_090485979.1 | -
MCITD: 2-methylcitrate dehydratase | 2-Methylcitrate -> Cis-2-Methylaconitate + H2O | cytosol | 4.2.1.79 | WP_090485976.1 | -
MICITDr: 2-methylisocitrate dehydratase | Cis-2-Methylaconitate + H2O <-> Methylisocitrate | cytosol | 4.2.1.99 | WP_090483663.1 or WP_090483706.1 | -
MCITL2: Methylisocitrate lyase | Methylisocitrate <-> Pyruvate + Succinate | cytosol | 4.1.3.30 | WP_090485982.1 | -
PTA2: Phosphate acetyltransferase | Phosphate + Propanoyl-CoA -> Coenzyme A + Propanoyl phosphate | cytosol | 2.3.1.8 | - | -
PPAKr: Propionate kinase | ADP + Propanoyl phosphate <-> ATP + Propionate (n-C3:0) | cytosol | 2.7.2.15 | WP_090483638.1 | -
ACCOAL: Acetate-CoA ligase (ADP-forming) | ATP + Coenzyme A + Propionate (n-C3:0) -> ADP + Phosphate + Propanoyl-CoA | cytosol | 6.2.1.13 | WP_090483856.1 | -
PACCOAL: Phenylacetate-CoA ligase | ATP + Coenzyme A + Phenylacetic acid -> AMP + Phenylacetyl-CoA + Diphosphate | cytosol | 6.2.1.30 | WP_090483205.1 or WP_090483731.1 | -
PGLYCP: Phosphoglycolate phosphatase | 2-Phosphoglycolate + H2O -> Glycolate + Phosphate | cytosol | 3.1.3.18 | WP_090483864.1 or WP_090484090.1 or WP_090486547.1 | -
PMANM: Phosphomannomutase | D-Mannose 1-phosphate <-> D-Mannose 6-phosphate | cytosol | 5.4.2.8 | WP_090484121.1 or WP_090484855.1 | -
PPM: Phosphopentomutase | Alpha-D-Ribose 1-phosphate <-> Alpha-D-Ribose 5-phosphate | cytosol | 5.4.2, 5.4.2.2, 5.4.2.7 | WP_090483949.1 or WP_090484121.1 | -
RBK: Ribokinase | ATP + D-Ribose -> ADP + H+ + Alpha-D-Ribose 5-phosphate | cytosol | 2.7.1.15 | WP_090486583.1 | -
TRE6PP: Trehalose-phosphatase | H2O + Alpha,alpha'-Trehalose 6-phosphate -> Phosphate + Trehalose | cytosol | 3.1.3.12 | WP_090483638.1 | -
TREH: Alpha,alpha-trehalase | H2O + Trehalose -> 2 D-Glucose | cytosol | 3.2.1.28 | - | -
UDPG4E: UDPglucose 4-epimerase | UDPglucose <-> UDPgalactose | cytosol | 5.1.3.2 | WP_090484582.1 or WP_090485082.1 or WP_090486944.1 or WP_090486951.1 | -
AMALT1: Amylomaltase (maltotriose) | Maltose + Maltotriose -> D-Glucose + Maltotetraose | cytosol | 2.4.1.25 | WP_090483467.1 | -
AMALT2: Amylomaltase (maltotetraose) | Maltose + Maltotetraose -> D-Glucose + Maltopentaose | cytosol | 2.4.1.25 | WP_090483467.1 | -
AMALT3: Amylomaltase (maltopentaose) | Maltose + Maltopentaose -> D-Glucose + Maltohexaose | cytosol | 2.4.1.25 | WP_090483467.1 | -
AMALT4: Amylomaltase (maltohexaose) | Maltose + Maltohexaose -> D-Glucose + Maltoheptaose | cytosol | 2.4.1.25 | WP_090483467.1 | -
MLTP3: Maltodextrin phosphorylase (maltoheptaose) | Maltoheptaose + Phosphate <-> D-Glucose 1-phosphate + Maltohexaose | cytosol | 2.4.1.1 | - | -
MLTP1: Maltodextrin phosphorylase (maltopentaose) | Maltopentaose + Phosphate <-> D-Glucose 1-phosphate + Maltotetraose | cytosol | 2.4.1.1 | - | -
MLTP2: Maltodextrin phosphorylase (maltohexaose) | Maltohexaose + Phosphate <-> D-Glucose 1-phosphate + Maltopentaose | cytosol | 2.4.1.1 | - | -
MLTG2: Maltodextrin glucosidase (maltotetraose) | H2O + Maltotetraose -> D-Glucose + Maltotriose | cytosol | - | - | -